Chorismate biosynthesis in Sphaerobolus stellatus SS14

Class: Metabolic intermediate biosynthesis. Proteins placed by automatic annotation (unreviewed entries).

Sub-pathway: chorismate from D-erythrose 4-phosphate and phosphoenolpyruvate
Step 7 of 7: chorismate synthase (EC 4.2.3.5). Genes: M422DRAFT_227983 (A0A0C9VDW0)
  5-O-(1-carboxyvinyl)-3-phosphoshikimate = chorismate + phosphate [RHEA:21020]

Not placed at a step:
Other members. Genes: M422DRAFT_270838 (A0A0C9URS7)
